Organism: Lolium perenne
Source: MapMan bin assignment (PLAZA 5.0)

Genes assigned to this bin (2):
- V3.Lp_chr1_0G11974
- V3.Lp_chr1_0G11978

MapMan bin: Photosynthesis > photorespiration > glycerate:glycolate transporter
Identifier: 1.3.8
Parent bin: Photosynthesis > photorespiration
